Organism: Gimesia panareensis. Proteins placed by automatic annotation (unreviewed entries).

Sub-pathway: L-leucine from 3-methyl-2-oxobutanoate
Step 1 of 4: 2-isopropylmalate synthase (EC 2.3.3.13). Genes: leuA_3 (Enr10x_40200, A0A517QAL6)
  3-methyl-2-oxobutanoate + acetyl-CoA + H2O = (2S)-2-isopropylmalate + CoA + H(+) [RHEA:21524]
Step 2 of 4: 3-isopropylmalate dehydratase (EC 4.2.1.33). Genes: leuD1 (Enr10x_17190, A0A517Q470), leuC (Enr10x_17200, A0A517Q477)
  (2R,3S)-3-isopropylmalate = (2S)-2-isopropylmalate [RHEA:32287]
Step 3 of 4: 3-isopropylmalate dehydrogenase (EC 1.1.1.85). Genes: leuB (Enr10x_18340, A0A517Q4J8)
  (2R,3S)-3-isopropylmalate + NAD(+) = 4-methyl-2-oxopentanoate + CO2 + NADH [RHEA:32271]
Step 4 of 4: branched-chain-amino-acid transaminase (EC 2.6.1.42). Genes: ilvE_1 (Enr10x_02970, A0A517Q051)
  L-isoleucine + 2-oxoglutarate = (S)-3-methyl-2-oxopentanoate + L-glutamate [RHEA:24801]
  L-valine + 2-oxoglutarate = 3-methyl-2-oxobutanoate + L-glutamate [RHEA:24813]
  L-leucine + 2-oxoglutarate = 4-methyl-2-oxopentanoate + L-glutamate [RHEA:18321]

Pathway: L-leucine biosynthesis (amino-acid biosynthesis) in Gimesia panareensis.
